# Quorum sensing - Gordonia phthalatica
KEGG pathway goq02024
Organism: Gordonia phthalatica (Prokaryotes > Bacteria > Actinomycetota > Gordonia)
Projected from a reference pathway through KEGG orthologs, so not all of it need apply to this organism.
Only part of this genome's gene assignments is listed here.
Class: Cellular Processes > Cellular community - prokaryotes

Quorum sensing (QS) is a regulatory system that allows bacteria to share information about cell density and adjust gene expression accordingly. All QS bacteria produce and release chemical signal molecules called autoinducers (AIs) that increase in concentration as a function of cell density. The most commonly studied AIs belong to one of the following three categories: acylated homoserine lactones, also referred to as AI-1, used by Gram-negative bacteria; peptide signals, used by Gram-positive bacteria; and AI-2, used by both Gram-negative and Gram-positive bacteria. QS can be divided into at least 4 steps: production of AIs by the bacterial cell; release of AIs, either actively or passively, into the surrounding environment; recognition of AIs by specific receptors; and leading to changes in gene regulation once they exceed a threshold concentration. The processes controlled by QS include virulence, competence, conjugation, antibiotic production, motility, sporulation, and biofilm formation.

Genes
  ACH46_01670: phospholipase C [K01114; EC 3.1.4.3]
  ACH46_02280: glutamate decarboxylase [K01580; EC 4.1.1.15]
  ACH46_12590: phospho-2-dehydro-3-deoxyheptonate aldolase [K01626; EC 2.5.1.54]
  ACH46_00360: AMP-dependent synthetase [K01897; EC 6.2.1.3]
  ACH46_07545: long-chain fatty acid--CoA ligase [K01897; EC 6.2.1.3]
  ACH46_08875: AMP-dependent synthetase [K01897; EC 6.2.1.3]
  ACH46_12635: long-chain fatty acid--CoA ligase [K01897; EC 6.2.1.3]
  ACH46_09710: ABC transporter substrate-binding protein [K02035]
  ACH46_16605: preprotein translocase subunit SecE [K03073]
  ACH46_20700: protein translocase component YidC [K03217]
